One subsystem of EMBL GEMs Halomonas shengliensis CGMCC 1 6444, a genome-scale metabolic model of Halomonas shengliensis CGMCC 1 6444: 111 reactions and 42 genes.
The model file names no subsystems; reactions are grouped by the subsystem or pathway that their identifiers have in BiGG, VMH, KEGG or MetaCyc, so a group may be only a fragment of its pathway.

1. 3-oxoacyl-[acyl-carrier-protein] reductase (n-C4:0), EC 1.1.1.100
   Acetoacetyl-ACP + H+ + NADPH <-> (3R)-3-Hydroxyacyl-[acyl-carrier protein] + NADP+  (cytosol)
   Genes: WP_023005486.1 or WP_089680265.1 or WP_089680562.1

2. 3-hydroxyacyl-[acyl-carrier-protein] dehydratase (n-C4:0), EC 4.2.1.58
   (3R)-3-Hydroxyacyl-[acyl-carrier protein] -> But-2-enoyl-[acyl-carrier protein] + H2O  (cytosol)
   Genes: WP_031217530.1 or WP_089680842.1

3. Enoyl-[acyl-carrier-protein] reductase (NADH) (n-C4:0), EC 2.3.1.-
   But-2-enoyl-[acyl-carrier protein] + H+ + NADH -> Butyryl-ACP (n-C4:0ACP) + NAD+  (cytosol)

4. 3-oxoacyl-[acyl-carrier-protein] synthase (n-C6:0), EC 2.3.1.86
   Butyryl-ACP (n-C4:0ACP) + H+ + Malonyl-[acyl-carrier protein] -> 3-Oxohexanoyl-[acyl-carrier protein] + Acyl carrier protein + CO2  (cytosol)
   Genes: WP_089678427.1 or WP_089680565.1 or WP_089680844.1

5. 3-oxoacyl-[acyl-carrier-protein] reductase (n-C6:0), EC 2.3.1.86
   3-Oxohexanoyl-[acyl-carrier protein] + H+ + NADPH <-> (R)-3-Hydroxyhexanoyl-[acyl-carrier protein] + NADP+  (cytosol)
   Genes: WP_023005486.1 or WP_089680265.1 or WP_089680562.1

6. 3-hydroxyacyl-[acyl-carrier-protein] dehydratase (n-C6:0), EC 4.2.1.59
   (R)-3-Hydroxyhexanoyl-[acyl-carrier protein] -> H2O + Trans-Hex-2-enoyl-[acyl-carrier protein]  (cytosol)
   Genes: WP_031217530.1 or WP_089680842.1

7. Enoyl-[acyl-carrier-protein] reductase (NADH) (n-C6:0), EC 2.3.1.-
   H+ + NADH + Trans-Hex-2-enoyl-[acyl-carrier protein] -> Hexanoyl-ACP (n-C6:0ACP) + NAD+  (cytosol)

8. 3-oxoacyl-[acyl-carrier-protein] synthase (n-C8:0), EC 2.3.1.86
   H+ + Hexanoyl-ACP (n-C6:0ACP) + Malonyl-[acyl-carrier protein] -> 3-Oxooctanoyl-[acyl-carrier protein] + Acyl carrier protein + CO2  (cytosol)
   Genes: WP_089678427.1 or WP_089680565.1 or WP_089680844.1

9. 3-oxoacyl-[acyl-carrier-protein] reductase (n-C8:0), EC 2.3.1.86
   3-Oxooctanoyl-[acyl-carrier protein] + H+ + NADPH <-> (R)-3-Hydroxyoctanoyl-[acyl-carrier protein] + NADP+  (cytosol)
   Genes: WP_023005486.1 or WP_089680265.1 or WP_089680562.1

10. 3-hydroxyacyl-[acyl-carrier-protein] dehydratase (n-C8:0), EC 4.2.1.59
   (R)-3-Hydroxyoctanoyl-[acyl-carrier protein] -> H2O + Trans-Oct-2-enoyl-[acyl-carrier protein]  (cytosol)
   Genes: WP_031217530.1 or WP_089680842.1

11. Enoyl-[acyl-carrier-protein] reductase (NADH) (n-C8:0), EC 2.3.1.-
   H+ + NADH + Trans-Oct-2-enoyl-[acyl-carrier protein] -> NAD+ + Octanoyl-ACP (n-C8:0ACP)  (cytosol)

12. 3-oxoacyl-[acyl-carrier-protein] synthase (n-C10:0), EC 2.3.1.86
   H+ + Malonyl-[acyl-carrier protein] + Octanoyl-ACP (n-C8:0ACP) -> 3-Oxodecanoyl-[acyl-carrier protein] + Acyl carrier protein + CO2  (cytosol)
   Genes: WP_089678427.1 or WP_089680565.1 or WP_089680844.1

13. 3-oxoacyl-[acyl-carrier-protein] reductase (n-C10:0), EC 2.3.1.86
   3-Oxodecanoyl-[acyl-carrier protein] + H+ + NADPH <-> (R)-3-Hydroxydecanoyl-[acyl-carrier protein] + NADP+  (cytosol)
   Genes: WP_023005486.1 or WP_089680265.1 or WP_089680562.1

14. 3-hydroxyacyl-[acyl-carrier-protein] dehydratase (n-C10:0), EC 4.2.1.59
   (R)-3-Hydroxydecanoyl-[acyl-carrier protein] -> H2O + Trans-Dec-2-enoyl-[acyl-carrier protein]  (cytosol)
   Genes: WP_031217530.1 or WP_089680842.1

15. Trans-2-decenoyl-ACP isomerase
   Trans-Dec-2-enoyl-[acyl-carrier protein] <-> Cis-dec-3-enoyl-[acyl-carrier protein] (n-C10:1)  (cytosol)
   Genes: WP_089680842.1

16. 3-oxoacyl-[acyl-carrier-protein] synthase (n-C12:1), EC 2.3.1.41
   Cis-dec-3-enoyl-[acyl-carrier protein] (n-C10:1) + H+ + Malonyl-[acyl-carrier protein] -> 3-oxo-cis-dodec-5-enoyl-[acyl-carrier protein] + Acyl carrier protein + CO2  (cytosol)
   Genes: WP_089678427.1 or WP_089680844.1

17. 3-oxoacyl-[acyl-carrier-protein] reductase (n-C12:1), EC 1.1.1.100
   3-oxo-cis-dodec-5-enoyl-[acyl-carrier protein] + H+ + NADPH -> (R)-3-hydroxy-cis-dodec-5-enoyl-[acyl-carrier protein] + NADP+  (cytosol)
   Genes: WP_023005486.1 or WP_089680265.1 or WP_089680562.1

18. 3-hydroxyacyl-[acyl-carrier-protein] dehydratase (n-C12:1), EC 4.2.1.61
   (R)-3-hydroxy-cis-dodec-5-enoyl-[acyl-carrier protein] -> H2O + Trans-3-cis-5-dodecenoyl-[acyl-carrier protein]  (cytosol)
   Genes: WP_031217530.1 or WP_089680842.1

19. Enoyl-[acyl-carrier-protein] reductase (NADH) (n-C12:1), EC 1.3.1.9
   H+ + NADH + Trans-3-cis-5-dodecenoyl-[acyl-carrier protein] -> Cis-dodec-5-enoyl-[acyl-carrier protein] (n-C12:1) + NAD+  (cytosol)

20. 3-oxoacyl-[acyl-carrier-protein] synthase (n-C14:1), EC 2.3.1.41
   Cis-dodec-5-enoyl-[acyl-carrier protein] (n-C12:1) + H+ + Malonyl-[acyl-carrier protein] -> 3-oxo-cis-myristol-7-eoyl-[acyl-carrier protein] + Acyl carrier protein + CO2  (cytosol)
   Genes: WP_089678427.1 or WP_089680844.1

21. 3-oxoacyl-[acyl-carrier-protein] reductase (n-C14:1), EC 1.1.1.100
   3-oxo-cis-myristol-7-eoyl-[acyl-carrier protein] + H+ + NADPH -> (R)-3-hydroxy-cis-myristol-7-eoyl-[acyl-carrier protein] + NADP+  (cytosol)
   Genes: WP_023005486.1 or WP_089680265.1 or WP_089680562.1

22. 3-hydroxyacyl-[acyl-carrier-protein] dehydratase (n-C14:1), EC 4.2.1.61
   (R)-3-hydroxy-cis-myristol-7-eoyl-[acyl-carrier protein] -> H2O + Trans-3-cis-7-myristoleoyl-[acyl-carrier protein]  (cytosol)
   Genes: WP_031217530.1 or WP_089680842.1

23. Enoyl-[acyl-carrier-protein] reductase (NADH) (n-C14:1), EC 1.3.1.9
   H+ + NADH + Trans-3-cis-7-myristoleoyl-[acyl-carrier protein] -> NAD+ + Cis-tetradec-7-enoyl-[acyl-carrier protein] (n-C14:1)  (cytosol)

24. 3-oxoacyl-[acyl-carrier-protein] synthase (n-C16:1), EC 2.3.1.41
   H+ + Malonyl-[acyl-carrier protein] + Cis-tetradec-7-enoyl-[acyl-carrier protein] (n-C14:1) -> 3-oxo-cis-palm-9-eoyl-[acyl-carrier protein] + Acyl carrier protein + CO2  (cytosol)
   Genes: WP_089678427.1 or WP_089680844.1

25. 3-oxoacyl-[acyl-carrier-protein] reductase (n-C16:1), EC 1.1.1.100
   3-oxo-cis-palm-9-eoyl-[acyl-carrier protein] + H+ + NADPH -> (R)-3-hydroxy-cis-palm-9-eoyl-[acyl-carrier protein] + NADP+  (cytosol)
   Genes: WP_023005486.1 or WP_089680265.1 or WP_089680562.1

26. 3-hydroxyacyl-[acyl-carrier-protein] dehydratase (n-C16:1), EC 4.2.1.61
   (R)-3-hydroxy-cis-palm-9-eoyl-[acyl-carrier protein] -> H2O + Trans-3-cis-9-palmitoleoyl-[acyl-carrier protein]  (cytosol)
   Genes: WP_031217530.1 or WP_089680842.1

27. Enoyl-[acyl-carrier-protein] reductase (NADH) (n-C16:1), EC 1.3.1.9
   H+ + NADH + Trans-3-cis-9-palmitoleoyl-[acyl-carrier protein] -> Cis-hexadec-9-enoyl-[acyl-carrier protein] (n-C16:1) + NAD+  (cytosol)

28. 3-oxoacyl-[acyl-carrier-protein] synthase (n-C18:1), EC 2.3.1.179
   H+ + Cis-hexadec-9-enoyl-[acyl-carrier protein] (n-C16:1) + Malonyl-[acyl-carrier protein] -> 3-oxo-cis-vacc-11-enoyl-[acyl-carrier protein] + Acyl carrier protein + CO2  (cytosol)
   Genes: WP_089678427.1 or WP_089680565.1 or WP_089680844.1

29. 3-oxoacyl-[acyl-carrier-protein] reductase (n-C18:1), EC 1.1.1.100
   3-oxo-cis-vacc-11-enoyl-[acyl-carrier protein] + H+ + NADPH -> (R)-3-hydroxy-cis-vacc-11-enoyl-[acyl-carrier protein] + NADP+  (cytosol)
   Genes: WP_023005486.1 or WP_089680265.1 or WP_089680562.1

30. 3-hydroxyacyl-[acyl-carrier-protein] dehydratase (n-C18:1), EC 4.2.1.61
   (R)-3-hydroxy-cis-vacc-11-enoyl-[acyl-carrier protein] -> H2O + Trans-3-cis-11-vacceoyl-[acyl-carrier protein]  (cytosol)
   Genes: WP_031217530.1 or WP_089680842.1

31. Enoyl-[acyl-carrier-protein] reductase (NADH) (n-C18:1), EC 1.3.1.9
   H+ + NADH + Trans-3-cis-11-vacceoyl-[acyl-carrier protein] -> NAD+ + Cis-octadec-11-enoyl-[acyl-carrier protein] (n-C18:1)  (cytosol)

32. Acyl-[acyl-carrier-protein] synthetase (n-C14:0), EC 6.2.1.20
   Acyl carrier protein + ATP + Tetradecanoate (n-C14:0) -> AMP + Myristoyl-ACP (n-C14:0ACP) + Diphosphate  (cytosol)
   Genes: WP_089677324.1

33. 3-oxoacyl-[acyl-carrier-protein] synthase (n-C16:0), EC 2.3.1.86
   H+ + Malonyl-[acyl-carrier protein] + Myristoyl-ACP (n-C14:0ACP) -> 3-Oxohexadecanoyl-[acyl-carrier protein] + Acyl carrier protein + CO2  (cytosol)
   Genes: WP_089678427.1 or WP_089680565.1 or WP_089680844.1

34. 3-oxoacyl-[acyl-carrier-protein] reductase (n-C16:0), EC 2.3.1.86
   3-Oxohexadecanoyl-[acyl-carrier protein] + H+ + NADPH <-> R-3-hydroxypalmitoyl-[acyl-carrier protein] + NADP+  (cytosol)
   Genes: WP_023005486.1 or WP_089680265.1 or WP_089680562.1

35. 3-hydroxyacyl-[acyl-carrier-protein] dehydratase (n-C16:0), EC 4.2.1.59
   R-3-hydroxypalmitoyl-[acyl-carrier protein] -> H2O + Trans-Hexadec-2-enoyl-[acyl-carrier protein]  (cytosol)
   Genes: WP_031217530.1 or WP_089680842.1

36. Enoyl-[acyl-carrier-protein] reductase (NADH) (n-C16:0), EC 1.3.1.9
   H+ + NADH + Trans-Hexadec-2-enoyl-[acyl-carrier protein] -> NAD+ + Palmitoyl-ACP (n-C16:0ACP)  (cytosol)

37. 3-oxoacyl-[acyl-carrier-protein] synthase (n-C18:0), EC 2.3.1.41
   H+ + Malonyl-[acyl-carrier protein] + Palmitoyl-ACP (n-C16:0ACP) -> 3-Oxooctadecanoyl-[acyl-carrier protein] + Acyl carrier protein + CO2  (cytosol)
   Genes: WP_089678427.1 or WP_089680565.1 or WP_089680844.1

38. 3-oxoacyl-[acyl-carrier-protein] reductase (n-C18:0), EC 1.1.1.100
   3-Oxooctadecanoyl-[acyl-carrier protein] + H+ + NADPH <-> (R)-3-Hydroxyoctadecanoyl-[acyl-carrier protein] + NADP+  (cytosol)
   Genes: WP_023005486.1 or WP_089680265.1 or WP_089680562.1

39. 3-hydroxyacyl-[acyl-carrier-protein] dehydratase (n-C18:0), EC 4.2.1.61
   (R)-3-Hydroxyoctadecanoyl-[acyl-carrier protein] -> H2O + Trans-octadec-2-enoyl-[acyl-carrier protein]  (cytosol)
   Genes: WP_031217530.1 or WP_089680842.1

40. Enoyl-[acyl-carrier-protein] reductase (NADH) (n-C18:0), EC 1.3.1.9
   H+ + NADH + Trans-octadec-2-enoyl-[acyl-carrier protein] -> NAD+ + Octadecanoyl-ACP (n-C18:0ACP)  (cytosol)

41. Acyl-[acyl-carrier-protein] synthetase  (n-C14:1), EC 6.2.1.20
   Acyl carrier protein + ATP + Tetradecenoate (n-C14:1) -> AMP + Diphosphate + Cis-tetradec-7-enoyl-[acyl-carrier protein] (n-C14:1)  (cytosol)
   Genes: WP_089677324.1

42. Fatty-acyl-ACP hydrolase, EC 3.1.2.14
   H2O + Cis-tetradec-7-enoyl-[acyl-carrier protein] (n-C14:1) -> Acyl carrier protein + H+ + Tetradecenoate (n-C14:1)  (cytosol)
   Genes: WP_089677555.1

43. Acyl-[acyl-carrier-protein] synthetase  (n-C16:0), EC 6.2.1.20
   Acyl carrier protein + ATP + Hexadecanoate (n-C16:0) -> AMP + Palmitoyl-ACP (n-C16:0ACP) + Diphosphate  (cytosol)
   Genes: WP_089677324.1

44. Fatty-acyl-ACP hydrolase, EC 3.1.2.14
   H2O + Palmitoyl-ACP (n-C16:0ACP) -> Acyl carrier protein + H+ + Hexadecanoate (n-C16:0)  (cytosol)
   Genes: WP_089677555.1

45. Acyl-[acyl-carrier-protein] synthetase  (n-C16:1)
   Acyl carrier protein + ATP + Hexadecenoate (n-C16:1) -> AMP + Cis-hexadec-9-enoyl-[acyl-carrier protein] (n-C16:1) + Diphosphate  (cytosol)
   Genes: WP_089677324.1

46. Fatty-acyl-ACP hydrolase, EC 3.1.2.14
   H2O + Cis-hexadec-9-enoyl-[acyl-carrier protein] (n-C16:1) -> Acyl carrier protein + H+ + Hexadecenoate (n-C16:1)  (cytosol)
   Genes: WP_089677555.1

47. Acyl-[acyl-carrier-protein] synthetase  (n-C18:1)
   Acyl carrier protein + ATP + Octadecenoate (n-C18:1) -> AMP + Cis-octadec-11-enoyl-[acyl-carrier protein] (n-C18:1) + Diphosphate  (cytosol)
   Genes: WP_089677324.1

48. Acyl-[acyl-carrier-protein] synthetase  (n-C18:0), EC 6.2.1.20
   Acyl carrier protein + ATP + Octadecanoate (n-C18:0) -> AMP + Octadecanoyl-ACP (n-C18:0ACP) + Diphosphate  (cytosol)
   Genes: WP_089677324.1

49. Acyl-[acyl-carrier-protein] synthetase  (n-C12:0), EC 6.2.1.
   Acyl carrier protein + ATP + Dodecanoate (n-C12:0) -> AMP + Dodecanoyl-ACP (n-C12:0ACP) + Diphosphate  (cytosol)
   Genes: WP_089677324.1

50. 3-oxoacyl-[acyl-carrier-protein] synthase (n-C14:0), EC 2.3.1.86
   Dodecanoyl-ACP (n-C12:0ACP) + H+ + Malonyl-[acyl-carrier protein] -> 3-Oxotetradecanoyl-[acyl-carrier protein] + Acyl carrier protein + CO2  (cytosol)
   Genes: WP_089678427.1 or WP_089680565.1 or WP_089680844.1

51. 3-oxoacyl-[acyl-carrier-protein] reductase (n-C14:0), EC 2.3.1.86
   3-Oxotetradecanoyl-[acyl-carrier protein] + H+ + NADPH <-> (R)-3-Hydroxytetradecanoyl-[acyl-carrier protein] + NADP+  (cytosol)
   Genes: WP_023005486.1 or WP_089680265.1 or WP_089680562.1

52. 3-hydroxyacyl-[acyl-carrier-protein] dehydratase (n-C14:0), EC 4.2.1.59
   (R)-3-Hydroxytetradecanoyl-[acyl-carrier protein] -> H2O + Trans-Tetradec-2-enoyl-[acyl-carrier protein]  (cytosol)
   Genes: WP_031217530.1 or WP_089680842.1

53. Enoyl-[acyl-carrier-protein] reductase (NADH) (n-C14:0), EC 2.3.1.-
   H+ + NADH + Trans-Tetradec-2-enoyl-[acyl-carrier protein] -> Myristoyl-ACP (n-C14:0ACP) + NAD+  (cytosol)

54. Fatty-acyl-ACP hydrolase, EC 3.1.2.14
   H2O + Myristoyl-ACP (n-C14:0ACP) -> Acyl carrier protein + H+ + Tetradecanoate (n-C14:0)  (cytosol)
   Genes: WP_089677555.1

55. Acyl-[acyl-carrier-protein] synthetase  (n-C10:0), EC 6.2.1.20
   Acyl carrier protein + ATP + Decanoate (n-C10:0) -> AMP + Decanoyl-ACP (n-C10:0ACP) + Diphosphate  (cytosol)
   Genes: WP_089677324.1

56. 3-oxoacyl-[acyl-carrier-protein] synthase (n-C12:0), EC 2.3.1.86
   Decanoyl-ACP (n-C10:0ACP) + H+ + Malonyl-[acyl-carrier protein] -> 3-Oxododecanoyl-[acyl-carrier protein] + Acyl carrier protein + CO2  (cytosol)
   Genes: WP_089678427.1 or WP_089680565.1 or WP_089680844.1

57. 3-oxoacyl-[acyl-carrier-protein] reductase (n-C12:0), EC 2.3.1.86
   3-Oxododecanoyl-[acyl-carrier protein] + H+ + NADPH <-> (R)-3-Hydroxydodecanoyl-[acyl-carrier protein] + NADP+  (cytosol)
   Genes: WP_023005486.1 or WP_089680265.1 or WP_089680562.1

58. 3-hydroxyacyl-[acyl-carrier-protein] dehydratase (n-C12:0), EC 4.2.1.59
   (R)-3-Hydroxydodecanoyl-[acyl-carrier protein] -> H2O + Trans-Dodec-2-enoyl-[acyl-carrier protein]  (cytosol)
   Genes: WP_031217530.1 or WP_089680842.1

59. Enoyl-[acyl-carrier-protein] reductase (NADH) (n-C12:0), EC 2.3.1.-
   H+ + NADH + Trans-Dodec-2-enoyl-[acyl-carrier protein] -> Dodecanoyl-ACP (n-C12:0ACP) + NAD+  (cytosol)

60. Fatty-acyl-ACP hydrolase, EC 3.1.2.21
   Dodecanoyl-ACP (n-C12:0ACP) + H2O -> Acyl carrier protein + Dodecanoate (n-C12:0) + H+  (cytosol)
   Genes: WP_089677555.1

61. Acyl-[acyl-carrier-protein] synthetase  (n-C8:0), EC 6.2.1.
   Acyl carrier protein + ATP + Octanoate (n-C8:0) -> AMP + Octanoyl-ACP (n-C8:0ACP) + Diphosphate  (cytosol)
   Genes: WP_089677324.1

62. Fatty-acyl-ACP hydrolase, EC 3.1.2.21
   H2O + Octanoyl-ACP (n-C8:0ACP) -> Acyl carrier protein + H+ + Octanoate (n-C8:0)  (cytosol)
   Genes: WP_089677555.1

63. Fatty-acyl-ACP hydrolase, EC 3.1.2.21
   Decanoyl-ACP (n-C10:0ACP) + H2O -> Acyl carrier protein + Decanoate (n-C10:0) + H+  (cytosol)
   Genes: WP_089677555.1

64. D-alanine-D-alanine ligase (reversible), EC 6.3.2.4
   2 D-Alanine + ATP <-> ADP + D-Alanyl-D-alanine + H+ + Phosphate  (cytosol)
   Genes: WP_089679719.1

65. UDP-N-acetylmuramoyl-L-alanyl-D-glutamyl-meso-2,6-diaminopimeloyl-D-alanyl-D-alanine synthetase, EC 6.3.2.10
   D-Alanyl-D-alanine + ATP + UDP-N-acetylmuramoyl-L-alanyl-D-gamma-glutamyl-meso-2,6-diaminopimelate -> ADP + H+ + Phosphate + UDP-N-acetylmuramoyl-L-alanyl-D-glutamyl-meso-2,6-diaminopimeloyl-D-alanyl-D-alanine  (cytosol)
   Genes: WP_089679727.1

66. Phospho-N-acetylmuramoyl-pentapeptide-transferase (meso-2,6-diaminopimelate), EC 2.7.8.13
   Undecaprenyl phosphate + UDP-N-acetylmuramoyl-L-alanyl-D-glutamyl-meso-2,6-diaminopimeloyl-D-alanyl-D-alanine -> Undecaprenyl-diphospho-N-acetylmuramoyl-L-alanyl-D-glutamyl-meso-2,6-diaminopimeloyl-D-alanyl-D-alanine + UMP  (cytosol)
   Genes: WP_023005954.1

67. UDP-N-acetylglucosamine-N-acetylmuramyl-(pentapeptide)pyrophosphoryl-undecaprenol N-acetylglucosamine transferase, EC 2.4.1.227
   UDP-N-acetyl-D-glucosamine + Undecaprenyl-diphospho-N-acetylmuramoyl-L-alanyl-D-glutamyl-meso-2,6-diaminopimeloyl-D-alanyl-D-alanine -> H+ + Undecaprenyl-diphospho-N-acetylmuramoyl-(N-acetylglucosamine)-L-ala-D-glu-meso-2,6-diaminopimeloyl-D-ala-D-ala + UDP  (cytosol)
   Genes: WP_089679721.1

68. Ethanolamine ammonia-lyase, EC 4.3.1.7
   Ethanolamine -> Acetaldehyde + Ammonium  (cytosol)

69. Fatty-acid-CoA ligase (decanoate transport via vectoral Co-A coupling)
   ATP [cytosol] + CoA [cytosol] + Decanoate (n-C10:0) [periplasm] + H+ [periplasm] -> AMP [cytosol] + Decanoyl-CoA (n-C10:0CoA) [cytosol] + H+ [cytosol] + Diphosphate [cytosol]
   Genes: WP_089676755.1 or WP_089677183.1 or WP_089678423.1 or WP_089678464.1 or WP_089680007.1

70. Fatty-acid-CoA thioesterase (decanoate), EC 3.1.2.2
   Decanoyl-CoA (n-C10:0CoA) + H2O -> CoA + Decanoate (n-C10:0) + H+  (cytosol)
   Genes: WP_089680659.1

71. Fatty-acid-CoA ligase (dodecanoate transport via vectoral Co-A coupling)
   ATP [cytosol] + CoA [cytosol] + Dodecanoate (n-C12:0) [periplasm] + H+ [periplasm] -> AMP [cytosol] + Dodecanoyl-CoA (n-C12:0CoA) [cytosol] + H+ [cytosol] + Diphosphate [cytosol]
   Genes: WP_089676755.1 or WP_089677183.1 or WP_089678423.1 or WP_089678464.1 or WP_089680007.1

72. Fatty-acid-CoA thioesterase (dodecanoate), EC 3.1.2.2
   Dodecanoyl-CoA (n-C12:0CoA) + H2O -> CoA + Dodecanoate (n-C12:0) + H+  (cytosol)
   Genes: WP_089680659.1

73. Fatty-acid-CoA ligase (tetradecanoate transport via vectoral Co-A coupling)
   ATP [cytosol] + CoA [cytosol] + H+ [periplasm] + Tetradecanoate (n-C14:0) [periplasm] -> AMP [cytosol] + H+ [cytosol] + Diphosphate [cytosol] + Tetradecanoyl-CoA (n-C14:0CoA) [cytosol]
   Genes: WP_089676755.1 or WP_089677183.1 or WP_089678423.1 or WP_089678464.1 or WP_089680007.1

74. Fatty-acid-CoA thioesterase (tetradecanoate), EC 3.1.2.2
   H2O + Tetradecanoyl-CoA (n-C14:0CoA) -> CoA + H+ + Tetradecanoate (n-C14:0)  (cytosol)
   Genes: WP_089679545.1 or WP_089680659.1

75. Fatty-acid-CoA ligase (tetradecenoate transport via vectoral Co-A coupling)
   ATP [cytosol] + CoA [cytosol] + H+ [periplasm] + Tetradecenoate (n-C14:1) [periplasm] -> AMP [cytosol] + H+ [cytosol] + Diphosphate [cytosol] + Tetradecenoyl-CoA (n-C14:1CoA) [cytosol]
   Genes: WP_089676755.1 or WP_089677183.1 or WP_089678423.1 or WP_089680007.1

76. Fatty-acid-CoA thioesterase (tetradecenoate)
   H2O + Tetradecenoyl-CoA (n-C14:1CoA) -> CoA + H+ + Tetradecenoate (n-C14:1)  (cytosol)
   Genes: WP_089680659.1

77. Fatty-acid-CoA ligase (hexadecanoate transport via vectoral Co-A coupling)
   ATP [cytosol] + CoA [cytosol] + H+ [periplasm] + Hexadecanoate (n-C16:0) [periplasm] -> AMP [cytosol] + H+ [cytosol] + Palmitoyl-CoA (n-C16:0CoA) [cytosol] + Diphosphate [cytosol]
   Genes: WP_089676755.1 or WP_089677183.1 or WP_089678423.1 or WP_089678464.1 or WP_089680007.1

78. Fatty-acid-CoA thioesterase (hexadecanoate), EC 3.1.2.22
   H2O + Palmitoyl-CoA (n-C16:0CoA) -> CoA + H+ + Hexadecanoate (n-C16:0)  (cytosol)
   Genes: WP_089679545.1 or WP_089680659.1

79. Fatty-acid-CoA ligase (hexadecenoate transport via vectoral Co-A coupling)
   ATP [cytosol] + CoA [cytosol] + H+ [periplasm] + Hexadecenoate (n-C16:1) [periplasm] -> AMP [cytosol] + H+ [cytosol] + Hexadecenoyl-CoA (n-C16:1CoA) [cytosol] + Diphosphate [cytosol]
   Genes: WP_089676755.1 or WP_089677183.1 or WP_089678423.1 or WP_089680007.1

80. Fatty-acid-CoA thioesterase (hexadecenoate)
   H2O + Hexadecenoyl-CoA (n-C16:1CoA) -> CoA + H+ + Hexadecenoate (n-C16:1)  (cytosol)
   Genes: WP_089679545.1 or WP_089680659.1

81. Fatty-acid-CoA ligase (octadecanoate transport via vectoral Co-A coupling)
   ATP [cytosol] + CoA [cytosol] + H+ [periplasm] + Octadecanoate (n-C18:0) [periplasm] -> AMP [cytosol] + H+ [cytosol] + Diphosphate [cytosol] + Stearoyl-CoA (n-C18:0CoA) [cytosol]
   Genes: WP_089676755.1 or WP_089677183.1 or WP_089678423.1 or WP_089680007.1

82. Fatty-acid-CoA thioesterase (octadecanoate), EC 3.1.2.2
   H2O + Stearoyl-CoA (n-C18:0CoA) -> CoA + H+ + Octadecanoate (n-C18:0)  (cytosol)
   Genes: WP_089680659.1

83. Fatty-acid-CoA ligase (octadecenoate transport via vectoral Co-A coupling)
   ATP [cytosol] + CoA [cytosol] + H+ [periplasm] + Octadecenoate (n-C18:1) [periplasm] -> AMP [cytosol] + H+ [cytosol] + Octadecenoyl-CoA (n-C18:1CoA) [cytosol] + Diphosphate [cytosol]
   Genes: WP_089676755.1 or WP_089677183.1 or WP_089678423.1 or WP_089680007.1

84. Fatty-acid-CoA thioesterase (octadecenoate)
   H2O + Octadecenoyl-CoA (n-C18:1CoA) -> CoA + H+ + Octadecenoate (n-C18:1)  (cytosol)
   Genes: WP_089680659.1

85. Fatty-acid-CoA ligase (hexanoate transport via vectoral Co-A coupling)
   ATP [cytosol] + CoA [cytosol] + H+ [periplasm] + Hexanoate (n-C6:0) [periplasm] -> AMP [cytosol] + H+ [cytosol] + Hexanoyl-CoA (n-C6:0CoA) [cytosol] + Diphosphate [cytosol]
   Genes: WP_089676755.1 or WP_089677183.1 or WP_089678423.1 or WP_089678464.1 or WP_089680007.1

86. Fatty-acid-CoA thioesterase (hexanoate)
   H2O + Hexanoyl-CoA (n-C6:0CoA) -> CoA + H+ + Hexanoate (n-C6:0)  (cytosol)
   Genes: WP_089680659.1

87. Fatty-acid-CoA ligase (octanoate transport via vectoral Co-A coupling)
   ATP [cytosol] + CoA [cytosol] + H+ [periplasm] + Octanoate (n-C8:0) [periplasm] -> AMP [cytosol] + H+ [cytosol] + Octanoyl-CoA (n-C8:0CoA) [cytosol] + Diphosphate [cytosol]
   Genes: WP_089676755.1 or WP_089677183.1 or WP_089678423.1 or WP_089678464.1 or WP_089680007.1

88. Fatty-acid-CoA thioesterase (octanoate)
   H2O + Octanoyl-CoA (n-C8:0CoA) -> CoA + H+ + Octanoate (n-C8:0)  (cytosol)
   Genes: WP_089680659.1

89. Glucosamine-1-phosphate N-acetyltransferase, EC 2.3.1.157
   Acetyl-CoA + D-Glucosamine 1-phosphate -> N-Acetyl-D-glucosamine 1-phosphate + CoA + H+  (cytosol)
   Genes: WP_089678919.1

90. UDP-N-acetylglucosamine diphosphorylase, EC 2.7.7.23
   N-Acetyl-D-glucosamine 1-phosphate + H+ + UTP -> Diphosphate + UDP-N-acetyl-D-glucosamine  (cytosol)
   Genes: WP_089678919.1

91. UDP-N-acetylglucosamine 1-carboxyvinyltransferase, EC 2.5.1.7
   Phosphoenolpyruvate + UDP-N-acetyl-D-glucosamine -> Phosphate + UDP-N-acetyl-3-O-(1-carboxyvinyl)-D-glucosamine  (cytosol)
   Genes: WP_089679754.1

92. UDP-N-acetylenolpyruvoylglucosamine reductase, EC 1.3.1.98
   H+ + NADPH + UDP-N-acetyl-3-O-(1-carboxyvinyl)-D-glucosamine -> NADP+ + UDP-N-acetylmuramate  (cytosol)
   Genes: WP_089680544.1

93. UDP-N-acetylmuramoyl-L-alanine synthetase, EC 6.3.2.8
   L-Alanine + ATP + UDP-N-acetylmuramate -> ADP + H+ + Phosphate + UDP-N-acetylmuramoyl-L-alanine  (cytosol)
   Genes: WP_089679930.1

94. UDP-N-acetylmuramoyl-L-alanyl-D-glutamate synthetase, EC 6.3.2.9
   ATP + D-Glutamate + UDP-N-acetylmuramoyl-L-alanine -> ADP + H+ + Phosphate + UDP-N-acetylmuramoyl-L-alanyl-D-glutamate  (cytosol)
   Genes: WP_089679725.1

95. UDP-N-acetylmuramoyl-L-alanyl-D-glutamyl-meso-2,6-diaminopimelate synthetase, EC 6.3.2.13
   Meso-2,6-Diaminoheptanedioate + ATP + UDP-N-acetylmuramoyl-L-alanyl-D-glutamate -> ADP + H+ + Phosphate + UDP-N-acetylmuramoyl-L-alanyl-D-gamma-glutamyl-meso-2,6-diaminopimelate  (cytosol)
   Genes: WP_089679729.1

96. UTP-glucose-1-phosphate uridylyltransferase (irreversible), EC 2.7.7.9
   D-Glucose 1-phosphate + H+ + UTP -> Diphosphate + UDPglucose  (cytosol)
   Genes: WP_089677501.1

97. UDPglucose 6-dehydrogenase, EC 1.1.1.22
   H2O + 2 NAD+ + UDPglucose -> 3 H+ + 2 NADH + UDP-D-glucuronate  (cytosol)
   Genes: WP_089677502.1 or WP_089678122.1 or WP_089679983.1 or WP_089679993.1

98. Glutamine-fructose-6-phosphate transaminase, EC 2.6.1.16
   D-Fructose 6-phosphate + L-Glutamine -> D-Glucosamine 6-phosphate + L-Glutamate  (cytosol)
   Genes: WP_089678923.1

99. Phosphoglucosamine mutase, EC 5.4.2.10
   D-Glucosamine 1-phosphate <-> D-Glucosamine 6-phosphate  (cytosol)
   Genes: WP_089679236.1

100. Glutamate racemase, EC 5.1.1.3
   D-Glutamate <-> L-Glutamate  (cytosol)
   Genes: WP_089679872.1

101. Murein D,D-carboxypeptidase (murein5px4p) (periplasm), EC 3.4.16.4
   H2O + Two disacharide linked murein units, pentapeptide crosslinked tetrapeptide (A2pm->D-ala) (middle of chain) -> D-Alanine + Two disacharide linked murein units, tetrapeptide corsslinked tetrapeptide (A2pm->D-ala) (middle of chain)  (extracellular space)
   Genes: WP_089677197.1

102. Murein D,D-carboxypeptidase (murein5px4px4p) (periplasm), EC 3.4.16.4
   H2O + Three disacharide linked murein units (pentapeptide crosslinked tetrapeptide (A2pm->D-ala) tetrapeptide corsslinked tetrapeptide (A2pm->D-ala)) (middle of chain) -> D-Alanine + Three disacharide linked murein units (tetrapeptide crosslinked tetrapeptide (A2pm->D-ala) & tetrapeptide corsslinked tetrapeptide (A2pm->D-ala)) (middle of chain)  (extracellular space)
   Genes: WP_089677197.1

103. Murein D,D-carboxypeptidase (murein5p5p) (periplasm), EC 3.4.16.4
   H2O + Two linked disacharide pentapeptide murein units (uncrosslinked, middle of chain) -> D-Alanine + Two linked disacharide pentapeptide and tetrapeptide murein units (uncrosslinked, middle of chain)  (extracellular space)
   Genes: WP_089677197.1

104. Murein D,D-carboxypeptidase (murein5p4p) (periplasm), EC 3.4.16.4
   H2O + Two linked disacharide pentapeptide and tetrapeptide murein units (uncrosslinked, middle of chain) -> D-Alanine + Two linked disacharide tetrapeptide murein units (uncrosslinked, middle of chain)  (extracellular space)
   Genes: WP_089677197.1

105. Murein D,D-carboxypeptidase (murein5p3p) (periplasm), EC 3.4.16.4
   H2O + Two linked disacharide pentapeptide and tripeptide murein units (uncrosslinked, middle of chain) -> D-Alanine + Two linked disacharide tetrapeptide and tripeptide murein units (uncrosslinked, middle of chain)  (extracellular space)
   Genes: WP_089677197.1

106. Myo-inositol 1-phosphatase, EC 3.1.3.25
   H2O + 1D-myo-Inositol 1-phosphate -> Myo-Inositol + Phosphate  (cytosol)
   Genes: WP_089677466.1 or WP_089679623.1

107. Undecaprenyl-diphosphatase
   H2O + Undecaprenyl diphosphate -> H+ + Phosphate + Undecaprenyl phosphate  (cytosol)
   Genes: WP_089678913.1

108. Undecaprenyl phosphate 4-amino-4-deoxy L-arabinose synthase
   Undecaprenyl phosphate + Uridine 5''-diphospho-{beta}-4-deoxy-4-amino-L-arabinose -> Undecaprenyl phosphate-4-amino-4-deoxy-L-arabinose + UDP  (cytosol)
   Genes: WP_089677058.1

109. Undecaprenyl-diphosphatase (periplasm)
   H2O + Undecaprenyl diphosphate -> H+ + Phosphate + Undecaprenyl phosphate  (extracellular space)
   Genes: WP_089678913.1

110. GDP-mannose phyrophosphatase, EC 3.6.1.21
   GDP-D-mannose + H2O -> GMP + 2 H+ + D-Mannose 1-phosphate  (cytosol)

111. Mannose-1-phosphate guanylyltransferase (GDP), EC 2.7.7.22
   GDP + H+ + D-Mannose 1-phosphate -> GDP-D-mannose + Phosphate  (cytosol)
   Genes: WP_089676736.1 or WP_089677764.1

Genes: WP_031217530.1, WP_089680842.1, WP_023005486.1, WP_089680265.1, WP_089680562.1, WP_089678427.1, WP_089680565.1, WP_089680844.1, WP_089677324.1, WP_089679719.1, WP_089677555.1, WP_089680659.1, WP_089679545.1, WP_089676755.1, WP_089677183.1, WP_089678423.1, WP_089678464.1, WP_089680007.1, WP_089678919.1, WP_089677501.1, WP_089678923.1, WP_089679872.1, WP_089676736.1, WP_089677764.1, WP_089677197.1, WP_089677466.1, WP_089679623.1, WP_023005954.1, WP_089679236.1, WP_089679729.1, WP_089679754.1, WP_089679721.1, WP_089679725.1, WP_089679930.1, WP_089680544.1, WP_089678913.1, WP_089677502.1, WP_089678122.1, WP_089679983.1, WP_089679993.1, WP_089679727.1, WP_089677058.1

Subsystem: Cell Envelope Biosynthesis